MapMan bin: Lipid metabolism > lipid degradation > fatty acid degradation > alpha-oxidation > alpha dioxygenase
Species: Helianthus annuus
Database: MapMan bin assignment (PLAZA 5.0)
Identifier: 5.7.3.4.1
Parent bin: Lipid metabolism > lipid degradation > fatty acid degradation > alpha-oxidation

Genes assigned to this bin (7):
HanXRQChr03g0087031, HanXRQChr12g0385531, HanXRQChr12g0385541, HanXRQChr14g0449991, HanXRQChr14g0450041, HanXRQChr14g0450071, HanXRQChr14g0450081
